(R)-pantothenate biosynthesis in Candidatus Contendobacter odensis Run_B_J11

Class: Cofactor biosynthesis. Proteins placed by automatic annotation (unreviewed entries).

Sub-pathway: (R)-pantoate from 3-methyl-2-oxobutanoate
Step 1 of 2: 3-methyl-2-oxobutanoate hydroxymethyltransferase (EC 2.1.2.11). Genes: panB (BN874_200025, A0A7U7J2D3)
  (6R)-5,10-methylene-5,6,7,8-tetrahydrofolate + 3-methyl-2-oxobutanoate + H2O = 2-dehydropantoate + (6S)-5,6,7,8-tetrahydrofolate [RHEA:11824]

Sub-pathway: (R)-pantothenate from (R)-pantoate and beta-alanine
Step 1 of 1: pantoate--beta-alanine ligase (AMP-forming) (EC 6.3.2.1). Genes: panC (BN874_200024, A0A7U7J375)
  (R)-pantoate + beta-alanine + ATP = (R)-pantothenate + AMP + diphosphate + H(+) [RHEA:10912]
